Cholesterol biosynthesis in Glossina brevipalpis

Class: Steroid biosynthesis. Proteins placed by automatic annotation (unreviewed entries).

Member: diphosphomevalonate decarboxylase (EC 4.1.1.33). Genes: GBRI004964 (A0A1A9W3C6)
  (R)-5-diphosphomevalonate + ATP = isopentenyl diphosphate + ADP + CO2 + phosphate [RHEA:23732]
